One subsystem of AGORA2 Blautia luti ERR1022379, a genome-scale metabolic model of Blautia luti ERR1022379, version 2.01: 7 reactions and 4 genes.

1. Erythrose 4-phosphate dehydrogenase, EC 1.2.1.72
   D-Erythrose 4-phosphate + H2O + NAD+ <=> 4-Phospho-D-erythronate + 2 H+ + NADH  (cytosol)
   Genes: ERR1022379.contigs.RAST.CDS.2644

2. Pyridoxine biosynthesis glutamine amidotransferase, EC 2.4.2.-
   Glyceraldehyde 3-phosphate + L-glutamine + D-ribulose 5-phosphate(2-) => L-glutamate + 3 H2O + H+ + phosphate + Pyridoxal 5-phosphate  (cytosol)

3. O-Phospho-4-hydroxy-L-threonine:2-oxoglutarate aminotransferase, EC 2.6.1.52
   L-glutamate + 2-Oxo-3-hydroxy-4-phosphobutanoate <=> 2-Oxoglutarate + O-Phospho-4-hydroxy-L-threonine  (cytosol)
   Genes: ERR1022379.contigs.RAST.CDS.3192

4. 4-Hydroxy-L-threonine synthase, EC 4.2.3.1
   H2O + O-Phospho-4-hydroxy-L-threonine => 4-Hydroxy-L-threonine + phosphate  (cytosol)
   Genes: ERR1022379.contigs.RAST.CDS.3677

5. Pyridoxamine Kinase, EC 2.7.1.35
   ATP + Pyridoxamine => ADP + H+ + Pyridoxamine 5-phosphate  (cytosol)
   Genes: ERR1022379.contigs.RAST.CDS.1142

6. Pyridoxal Kinase, EC 2.7.1.35
   ATP + Pyridoxal => ADP + H+ + Pyridoxal 5-phosphate  (cytosol)
   Genes: ERR1022379.contigs.RAST.CDS.1142

7. Pyridoxine Kinase, EC 2.7.1.35
   ATP + Pyridoxine => ADP + H+ + Pyridoxine 5-phosphate  (cytosol)
   Genes: ERR1022379.contigs.RAST.CDS.1142

Genes: ERR1022379.contigs.RAST.CDS.3677, ERR1022379.contigs.RAST.CDS.2644, ERR1022379.contigs.RAST.CDS.3192, ERR1022379.contigs.RAST.CDS.1142

Subsystem: Vitamin B6 metabolism